One subsystem of Gut microbiome atlas model msp_0612, a genome-scale metabolic model of unclassified Oscillospiraceae (metagenomic species pangenome msp_0612): 7 reactions.
The model file names no subsystems; reactions are grouped by the subsystem or pathway that their identifiers have in BiGG, VMH, KEGG or MetaCyc, so a group may be only a fragment of its pathway.

1. L-Tyrosine:2-oxoglutarate aminotransferase, EC 2.6.1.1, 2.6.1.1, 2.6.1.9, 2.6.1.5, 2.6.1.57, 2.6.1.9
   2-Oxoglutarate + L-Tyrosine <=> L-Glutamate + p-hydroxyphenylpyruvate  (cytosol)

2. rxn03397, EC 2.1.1.-
   S-Adenosyl-L-methionine + 2-Octaprenyl-6-methoxy-1,4-benzoquinone => S-Adenosyl-homocysteine + H+ + 2-Octaprenyl-3-methyl-6-methoxy-1,4-benzoquinone  (cytosol)

3. rxn04674, EC 2.1.1.-
   S-Adenosyl-L-methionine + Demethylphylloquinone => S-Adenosyl-homocysteine + H+ + Vitamin K1  (cytosol)

4. s-adenosylmethione:2-demethylmenaquinol methyltransferase, EC 2.1.1.-
   S-Adenosyl-L-methionine + H+ + 2dmmq7 => S-Adenosyl-homocysteine + mql7  (cytosol)

5. 2-succinyl-5-enolpyruvyl-6-hydroxy-3-cyclohexene-1-carboxylate, EC 2.2.1.9
   2-Oxoglutarate + H+ + Isochorismate => CO2 + 2-Succinyl-5-enolpyruvyl-6-hydroxy-3-cyclohexene-1-carboxylate  (cytosol)

6. 2-succinyl-6-hydroxy-2,4-cyclohexadiene-1-carboxylate synthase, EC 4.2.99.20
   2-Succinyl-5-enolpyruvyl-6-hydroxy-3-cyclohexene-1-carboxylate => Pyruvate + SHCHC  (cytosol)

7. O-succinylbenzoate-CoA synthase, EC 4.2.1.-, 4.2.1.113
   SHCHC => H2O + Succinylbenzoate  (cytosol)

Subsystem: Ubiquinone and other terpenoid-quinone biosynthesis